Organism: Sedimentisphaera cyanobacteriorum. Proteins placed by automatic annotation (unreviewed entries).

Member: 6-carboxytetrahydropterin synthase (EC 4.1.2.50). Genes: L21SP3_00664 (A0A1Q2HNG2), L21SP3_01153 (A0A1Q2HPF8)
  7,8-dihydroneopterin 3'-triphosphate + H2O = 6-carboxy-5,6,7,8-tetrahydropterin + triphosphate + acetaldehyde + 2 H(+) [RHEA:27966]
Member: 7-cyano-7-deazaguanine synthase (EC 6.3.4.20). Genes: queC (L21SP3_01460, A0A1Q2HQJ4)
  7-carboxy-7-carbaguanine + NH4(+) + 2 ATP = 7-cyano-7-carbaguanine + 2 AMP + 2 diphosphate + 2 H(+) [RHEA:27982]

Pathway: 7-cyano-7-deazaguanine biosynthesis (purine metabolism) in Sedimentisphaera cyanobacteriorum.
